Organism: Erigeron canadensis
Source: MapMan bin assignment (PLAZA 5.0)

Genes assigned to this bin (3):
- ECA246G2259
- ECA232G0077
- ECA246G2130

MapMan bin: External stimuli response > symbiont > solute transport > lipid transporter (STR)
Identifier: 26.10.4.1
Parent bin: External stimuli response > symbiont > solute transport
